DNA replication in Vibrio mimicus

Class: Genetic information processing. Proteins placed by automatic annotation (unreviewed entries).

Member: ribonucleoside-diphosphate reductase (EC 1.17.4.1). Genes: nrdF (AL544_006915, A0A1D8SAU2), AL544_019670 (A0A2J9V2S7), AL544_006920 (A0A2J9V3S6)
  a 2'-deoxyribonucleoside 5'-diphosphate + [thioredoxin]-disulfide + H2O = a ribonucleoside 5'-diphosphate + [thioredoxin]-dithiol [RHEA:23252]
Other members. Genes: AL544_019665 (A0A1D8SBN3)
